# Phytohormone action > signalling peptides > NCRP (non-cysteine-rich-peptide) category > CIF-peptide activity > TWS-precursor polypeptide (TWS1)

Organism: Lotus japonicus
Source: MapMan bin assignment (PLAZA 5.0)

Genes assigned to this bin (3):
- Lj1g0008863
- Lj3g0011225
- Lj6g0004688

Identifier: 11.10.1.4.1
Parent bin: Phytohormone action > signalling peptides > NCRP (non-cysteine-rich-peptide) category > CIF-peptide activity
